Worm-GEM: Carnitine shuttle (mitochondrial)
Organism: Caenorhabditis elegans
112 reactions and 8 genes.

reaction | equation | compartment | EC | gene rule | PMID
carnitine O-acetyltransferase (O-butanoylcarnitine) | CoA + O-butanoylcarnitine <-> butyryl-CoA + L-carnitine | mitochondria | 2.3.1.7 | B0395.3 or cpt-2 | 12133002, 4475632, 5810070
solute carrier (L-carnitine) | L-carnitine [cytosol] + O-butanoylcarnitine [mitochondria] <-> L-carnitine [mitochondria] + O-butanoylcarnitine [cytosol] | several | - | dif-1 | 14598172, 18406340, 6361812, 8132483, 1735445, 1988962, 2351134, 2355017, 7892212
solute carrier (L-carnitine) | L-carnitine [mitochondria] + L-octanoylcarnitine [cytosol] <-> L-carnitine [cytosol] + L-octanoylcarnitine [mitochondria] | several | - | dif-1 | 14598172, 18406340, 6361812, 8132483, 1735445, 1988962, 2351134, 2355017, 7892212
solute carrier (L-carnitine) | L-carnitine [cytosol] + O-propanoylcarnitine [mitochondria] <-> L-carnitine [mitochondria] + O-propanoylcarnitine [cytosol] | several | - | dif-1 | 14598172, 18406340, 6361812, 8132483, 1735445, 1988962, 2351134, 2355017, 7892212
Octanoyl-CoA:L-carnitine O-octanoyltransferase | CoA + L-octanoylcarnitine <-> L-carnitine + octanoyl-CoA | mitochondria | 2.3.1.137 | F41E7.6 or T20B3.1 | 1735445, 1988962, 2355017, 6361812, 7892212
solute carrier (L-carnitine) | L-carnitine [mitochondria] + O-acetylcarnitine [cytosol] -> L-carnitine [cytosol] + O-acetylcarnitine [mitochondria] | several | - | dif-1 | 14598172, 18406340, 6361812, 8132483, 1735445, 1988962, 2351134, 2355017, 7892212
solute carrier (dodecanoylcarnitine) | dodecanoylcarnitine [mitochondria] + L-carnitine [cytosol] <-> dodecanoylcarnitine [cytosol] + L-carnitine [mitochondria] | several | - | dif-1 or oct-1 | -
Acetyl-CoA:carnitine O-acetyltransferase | CoA + O-acetylcarnitine <-> acetyl-CoA + L-carnitine | mitochondria | 2.3.1.7 | B0395.3 or cpt-2 | 14598172, 2351134, 6361812, 8132483
carnitine O-acetyltransferase (O-propanoylcarnitine) | CoA + O-propanoylcarnitine <-> L-carnitine + propanoyl-CoA | mitochondria | 2.3.1.7 | B0395.3 or cpt-2 | 12133002, 4475632, 5810070
solute carrier (L-carnitine) | L-carnitine [mitochondria] + malonyl-carnitine [cytosol] -> L-carnitine [cytosol] + malonyl-carnitine [mitochondria] | several | - | T22F7.1 or dif-1 or oct-1 | 14598172, 18406340, 6361812, 8132483, 1735445, 1988962, 2351134, 2355017, 7892212
solute carrier (L-carnitine) | L-carnitine [cytosol] + tridecanoylcarnitine [mitochondria] <-> L-carnitine [mitochondria] + tridecanoylcarnitine [cytosol] | several | - | dif-1 or oct-1 | -
palmitoyl-CoA:L-carnitine O-palmitoyltransferase | CoA + malonyl-carnitine <-> L-carnitine + malonyl-CoA | mitochondria | 2.3.1.7 | B0395.3 or cpt-2 | 1735445, 1988962, 2355017, 6361812, 7892212
carnitine O-acetyltransferase (dodecanoylcarnitine) | CoA + dodecanoylcarnitine <-> lauroyl-CoA + L-carnitine | mitochondria | 2.3.1.7 | B0395.3 or cpt-2 | -
carnitine O-acetyltransferase (tridecanoylcarnitine) | CoA + tridecanoylcarnitine <-> L-carnitine + tridecanoyl-CoA | mitochondria | 2.3.1.7 | B0395.3 or cpt-2 | -
solute carrier (L-carnitine) | L-carnitine [cytosol] + tetradecanoylcarnitine [mitochondria] <-> L-carnitine [mitochondria] + tetradecanoylcarnitine [cytosol] | several | - | T22F7.1 or dif-1 or oct-1 | -
carnitine O-acetyltransferase (tetradecanoylcarnitine) | CoA + tetradecanoylcarnitine <-> L-carnitine + myristoyl-CoA | mitochondria | 2.3.1.7 | B0395.3 or cpt-2 | -
solute carrier (L-carnitine) | L-carnitine [cytosol] + tetradecenoylcarnitine(5) [mitochondria] <-> L-carnitine [mitochondria] + tetradecenoylcarnitine(5) [cytosol] | several | - | T22F7.1 or dif-1 or oct-1 | -
carnitine O-acetyltransferase ((9E)-tetradecenoyl-CoA) | (9E)-tetradecenoyl-CoA + L-carnitine <-> CoA + tetradecenoylcarnitine(5) | mitochondria | 2.3.1.7 | B0395.3 or cpt-2 | -
solute carrier (L-carnitine) | L-carnitine [cytosol] + tetradecenoylcarnitine(7) [mitochondria] <-> L-carnitine [mitochondria] + tetradecenoylcarnitine(7) [cytosol] | several | - | T22F7.1 or dif-1 or oct-1 | -
carnitine O-acetyltransferase ((7Z)-tetradecenoyl-CoA) | (7Z)-tetradecenoyl-CoA + L-carnitine <-> CoA + tetradecenoylcarnitine(7) | mitochondria | 2.3.1.7 | B0395.3 or cpt-2 | -
solute carrier (L-carnitine) | L-carnitine [cytosol] + tetradecenoylcarnitine(9) [mitochondria] <-> L-carnitine [mitochondria] + tetradecenoylcarnitine(9) [cytosol] | several | - | T22F7.1 or dif-1 or oct-1 | -
carnitine O-acetyltransferase (5-tetradecenoyl-CoA) | 5-tetradecenoyl-CoA + L-carnitine <-> CoA + tetradecenoylcarnitine(9) | mitochondria | 2.3.1.7 | B0395.3 or cpt-2 | -
solute carrier (L-carnitine) | L-carnitine [cytosol] + pentadecanoylcarnitine [mitochondria] <-> L-carnitine [mitochondria] + pentadecanoylcarnitine [cytosol] | several | - | T22F7.1 or dif-1 or oct-1 | -
carnitine O-acetyltransferase (pentadecanoylcarnitine) | CoA + pentadecanoylcarnitine <-> L-carnitine + pentadecanoyl-CoA | mitochondria | 2.3.1.7 | B0395.3 or cpt-2 | -
solute carrier (L-carnitine) | L-carnitine [cytosol] + L-palmitoylcarnitine [mitochondria] <-> L-carnitine [mitochondria] + L-palmitoylcarnitine [cytosol] | several | - | T22F7.1 or dif-1 or oct-1 | 14598172, 18406340, 6361812, 8132483, 1735445, 1988962, 2351134, 2355017, 7892212, 9399886, 10215651, 15107849, 16729965
palmitoyl-CoA:L-carnitine O-palmitoyltransferase | CoA + L-palmitoylcarnitine <-> L-carnitine + palmitoyl-CoA | mitochondria | 2.3.1.7 | B0395.3 or cpt-2 | 1735445, 1988962, 2355017, 6361812, 7892212, 7711730
solute carrier (hexadecenoylcarnitine(9)) | hexadecenoylcarnitine(9) [mitochondria] + L-carnitine [cytosol] <-> hexadecenoylcarnitine(9) [cytosol] + L-carnitine [mitochondria] | several | - | T22F7.1 or dif-1 or oct-1 | -
carnitine O-acetyltransferase (7-hexadecenoyl-CoA) | 7-hexadecenoyl-CoA + L-carnitine <-> CoA + hexadecenoylcarnitine(9) | mitochondria | 2.3.1.7 | B0395.3 or cpt-2 | -
solute carrier (L-carnitine) | L-carnitine [cytosol] + palmitoleoyl-carnitine [mitochondria] <-> L-carnitine [mitochondria] + palmitoleoyl-carnitine [cytosol] | several | - | T22F7.1 or dif-1 or oct-1 | 14598172, 18406340, 6361812, 8132483, 1735445, 1988962, 2351134, 2355017, 7892212
palmitoyl-CoA:L-carnitine O-palmitoyltransferase | CoA + palmitoleoyl-carnitine <-> L-carnitine + palmitoleoyl-CoA | mitochondria | 2.3.1.7 | B0395.3 or cpt-2 | 1735445, 1988962, 2355017, 6361812, 7892212
solute carrier (heptadecanoylcarnitine) | heptadecanoylcarnitine [mitochondria] + L-carnitine [cytosol] <-> heptadecanoylcarnitine [cytosol] + L-carnitine [mitochondria] | several | - | dif-1 or oct-1 | -
carnitine O-acetyltransferase (heptadecanoylcarnitine) | CoA + heptadecanoylcarnitine <-> heptadecanoyl-CoA + L-carnitine | mitochondria | 2.3.1.7 | B0395.3 or cpt-2 | -
solute carrier (heptadecenoylcarnitine(7)) | heptadecenoylcarnitine(7) [mitochondria] + L-carnitine [cytosol] <-> heptadecenoylcarnitine(7) [cytosol] + L-carnitine [mitochondria] | several | - | T22F7.1 or dif-1 or oct-1 | -
carnitine O-acetyltransferase ((10Z)-heptadecenoyl-CoA) | (10Z)-heptadecenoyl-CoA + L-carnitine <-> CoA + heptadecenoylcarnitine(7) | mitochondria | 2.3.1.7 | B0395.3 or cpt-2 | -
solute carrier (heptadecenoylcarnitine(8)) | heptadecenoylcarnitine(8) [mitochondria] + L-carnitine [cytosol] <-> heptadecenoylcarnitine(8) [cytosol] + L-carnitine [mitochondria] | several | - | T22F7.1 or dif-1 or oct-1 | -
carnitine O-acetyltransferase (9-heptadecenoyl-CoA) | 9-heptadecenoyl-CoA + L-carnitine <-> CoA + heptadecenoylcarnitine(8) | mitochondria | 2.3.1.7 | B0395.3 or cpt-2 | -
solute carrier (L-carnitine) | L-carnitine [cytosol] + stearoylcarnitine [mitochondria] <-> L-carnitine [mitochondria] + stearoylcarnitine [cytosol] | several | - | dif-1 or oct-1 | 10215651, 15107849, 16729965
carnitine O-acetyltransferase (stearoylcarnitine) | CoA + stearoylcarnitine <-> L-carnitine + stearoyl-CoA | mitochondria | 2.3.1.7 | B0395.3 or cpt-2 | -
solute carrier (L-carnitine) | L-carnitine [cytosol] + octadecenoylcarnitine(5) [mitochondria] <-> L-carnitine [mitochondria] + octadecenoylcarnitine(5) [cytosol] | several | - | T22F7.1 or dif-1 or oct-1 | -
carnitine O-acetyltransferase ((13Z)-octadecenoyl-CoA) | (13Z)-octadecenoyl-CoA + L-carnitine <-> CoA + octadecenoylcarnitine(5) | mitochondria | 2.3.1.7 | B0395.3 or cpt-2 | -
solute carrier (L-carnitine) | L-carnitine [cytosol] + (11Z)-octadecenoylcarnitine [mitochondria] <-> L-carnitine [mitochondria] + (11Z)-octadecenoylcarnitine [cytosol] | several | - | T22F7.1 or dif-1 or oct-1 | -
carnitine O-acetyltransferase (octadecenoylcarnitine(7)) | CoA + (11Z)-octadecenoylcarnitine <-> cis-vaccenoyl-CoA + L-carnitine | mitochondria | 2.3.1.7 | B0395.3 or cpt-2 | -
solute carrier (L-carnitine) | L-carnitine [cytosol] + L-oleoylcarnitine [mitochondria] <-> L-carnitine [mitochondria] + L-oleoylcarnitine [cytosol] | several | - | T22F7.1 or dif-1 or oct-1 | 14598172, 18406340, 6361812, 8132483, 1735445, 1988962, 2351134, 2355017, 7892212
carnitine O-acetyltransferase (L-oleoylcarnitine) | CoA + L-oleoylcarnitine <-> L-carnitine + oleoyl-CoA | mitochondria | 2.3.1.7 | B0395.3 or cpt-2 | 1735445, 1988962, 2355017, 6361812, 7892212
solute carrier ((9E)-octadecenoylcarnitine) | (9E)-octadecenoylcarnitine [cytosol] + L-carnitine [mitochondria] <-> (9E)-octadecenoylcarnitine [mitochondria] + L-carnitine [cytosol] | several | - | T22F7.1 or dif-1 or oct-1 | -
carnitine O-acetyltransferase ((9E)-octadecenoyl-CoA) | (9E)-octadecenoyl-CoA + L-carnitine <-> (9E)-octadecenoylcarnitine + CoA | mitochondria | 2.3.1.7 | B0395.3 or cpt-2 | -
solute carrier (L-carnitine) | L-carnitine [cytosol] + (7Z)-octadecenoylcarnitine [mitochondria] <-> L-carnitine [mitochondria] + (7Z)-octadecenoylcarnitine [cytosol] | several | - | T22F7.1 or dif-1 or oct-1 | -
carnitine O-acetyltransferase ((7Z)-octadecenoyl-CoA) | (7Z)-octadecenoyl-CoA + L-carnitine <-> CoA + (7Z)-octadecenoylcarnitine | mitochondria | 2.3.1.7 | B0395.3 or cpt-2 | -
solute carrier ((6Z,9Z)-octadecadienoylcarnitine) | (6Z,9Z)-octadecadienoylcarnitine [cytosol] + L-carnitine [mitochondria] <-> (6Z,9Z)-octadecadienoylcarnitine [mitochondria] + L-carnitine [cytosol] | several | - | T22F7.1 or dif-1 or oct-1 | -
carnitine O-acetyltransferase ((6Z,9Z)-octadecadienoyl-CoA) | (6Z,9Z)-octadecadienoyl-CoA + L-carnitine <-> (6Z,9Z)-octadecadienoylcarnitine + CoA | mitochondria | 2.3.1.7 | B0395.3 or cpt-2 | -
solute carrier (L-carnitine) | L-carnitine [cytosol] + nonadecanoylcarnitine [mitochondria] <-> L-carnitine [mitochondria] + nonadecanoylcarnitine [cytosol] | several | - | dif-1 or oct-1 | -
carnitine O-acetyltransferase (nonadecanoylcarnitine) | CoA + nonadecanoylcarnitine <-> L-carnitine + nonadecanoyl-CoA | mitochondria | 2.3.1.7 | B0395.3 or cpt-2 | -
solute carrier (eicosanoylcarnitine) | eicosanoylcarnitine [mitochondria] + L-carnitine [cytosol] <-> eicosanoylcarnitine [cytosol] + L-carnitine [mitochondria] | several | - | T22F7.1 or dif-1 or oct-1 | -
carnitine O-acetyltransferase (eicosanoylcarnitine) | CoA + eicosanoylcarnitine <-> eicosanoyl-CoA + L-carnitine | mitochondria | 2.3.1.7 | B0395.3 or cpt-2 | -
solute carrier (eicosenoylcarnitine(7)) | eicosenoylcarnitine(7) [mitochondria] + L-carnitine [cytosol] <-> eicosenoylcarnitine(7) [cytosol] + L-carnitine [mitochondria] | several | - | T22F7.1 or dif-1 or oct-1 | -
carnitine O-acetyltransferase ((13Z)-eicosenoyl-CoA) | (13Z)-eicosenoyl-CoA + L-carnitine <-> CoA + eicosenoylcarnitine(7) | mitochondria | 2.3.1.7 | B0395.3 or cpt-2 | -
solute carrier (eicosenoylcarnitine(9)) | eicosenoylcarnitine(9) [mitochondria] + L-carnitine [cytosol] <-> eicosenoylcarnitine(9) [cytosol] + L-carnitine [mitochondria] | several | - | T22F7.1 or dif-1 or oct-1 | -
carnitine O-acetyltransferase ((11Z)-eicosenoyl-CoA) | (11Z)-eicosenoyl-CoA + L-carnitine <-> CoA + eicosenoylcarnitine(9) | mitochondria | 2.3.1.7 | B0395.3 or cpt-2 | -
solute carrier (eicosenoylcarnitine(11)) | eicosenoylcarnitine(11) [mitochondria] + L-carnitine [cytosol] <-> eicosenoylcarnitine(11) [cytosol] + L-carnitine [mitochondria] | several | - | T22F7.1 or dif-1 or oct-1 | -
carnitine O-acetyltransferase (9-eicosenoyl-CoA) | 9-eicosenoyl-CoA + L-carnitine <-> CoA + eicosenoylcarnitine(11) | mitochondria | 2.3.1.7 | B0395.3 or cpt-2 | -
solute carrier ((8Z,11Z)-eicosadienoylcarnitine) | (8Z,11Z)-eicosadienoylcarnitine [cytosol] + L-carnitine [mitochondria] <-> (8Z,11Z)-eicosadienoylcarnitine [mitochondria] + L-carnitine [cytosol] | several | - | T22F7.1 or dif-1 or oct-1 | -
carnitine O-acetyltransferase ((8Z,11Z)-eicosadienoyl-CoA) | (8Z,11Z)-eicosadienoyl-CoA + L-carnitine <-> (8Z,11Z)-eicosadienoylcarnitine + CoA | mitochondria | 2.3.1.7 | B0395.3 or cpt-2 | -
solute carrier ((5Z,8Z,11Z)-eicosatrienoylcarnitine) | (5Z,8Z,11Z)-eicosatrienoylcarnitine [cytosol] + L-carnitine [mitochondria] <-> (5Z,8Z,11Z)-eicosatrienoylcarnitine [mitochondria] + L-carnitine [cytosol] | several | - | T22F7.1 or dif-1 or oct-1 | -
carnitine O-acetyltransferase ((5Z,8Z,11Z)-eicosatrienoyl-CoA) | (5Z,8Z,11Z)-eicosatrienoyl-CoA + L-carnitine <-> (5Z,8Z,11Z)-eicosatrienoylcarnitine + CoA | mitochondria | 2.3.1.7 | B0395.3 or cpt-2 | -
solute carrier (heneicosanoylcarnitine) | heneicosanoylcarnitine [mitochondria] + L-carnitine [cytosol] <-> heneicosanoylcarnitine [cytosol] + L-carnitine [mitochondria] | several | - | T22F7.1 or dif-1 or oct-1 | -
carnitine O-acetyltransferase (heneicosanoylcarnitine) | CoA + heneicosanoylcarnitine <-> heneicosanoyl-CoA + L-carnitine | mitochondria | 2.3.1.7 | B0395.3 or cpt-2 | -
solute carrier (docosanoylcarnitine) | docosanoylcarnitine [mitochondria] + L-carnitine [cytosol] <-> docosanoylcarnitine [cytosol] + L-carnitine [mitochondria] | several | - | T22F7.1 or dif-1 or oct-1 | -
carnitine O-acetyltransferase (docosanoylcarnitine) | CoA + docosanoylcarnitine <-> docosanoyl-CoA + L-carnitine | mitochondria | 2.3.1.7 | B0395.3 or cpt-2 | -
solute carrier (docosenoylcarnitine) | docosenoylcarnitine [mitochondria] + L-carnitine [cytosol] <-> docosenoylcarnitine [cytosol] + L-carnitine [mitochondria] | several | - | T22F7.1 or dif-1 or oct-1 | -
carnitine O-acetyltransferase ((13Z)-docosenoyl-CoA) | (13Z)-docosenoyl-CoA + L-carnitine <-> CoA + docosenoylcarnitine | mitochondria | 2.3.1.7 | B0395.3 or cpt-2 | -
solute carrier (docosenoylcarnitine(11)) | docosenoylcarnitine(11) [mitochondria] + L-carnitine [cytosol] <-> docosenoylcarnitine(11) [cytosol] + L-carnitine [mitochondria] | several | - | T22F7.1 or dif-1 or oct-1 | -
carnitine O-acetyltransferase ((11Z)-docosenoyl-CoA) | (11Z)-docosenoyl-CoA + L-carnitine <-> CoA + docosenoylcarnitine(11) | mitochondria | 2.3.1.7 | B0395.3 or cpt-2 | -
solute carrier (L-carnitine) | L-carnitine [cytosol] + octadecatrienoylcarnitine [mitochondria] <-> L-carnitine [mitochondria] + octadecatrienoylcarnitine [cytosol] | several | - | T22F7.1 or dif-1 or oct-1 | -
carnitine O-acetyltransferase (octadecatrienoylcarnitine) | CoA + octadecatrienoylcarnitine <-> L-carnitine + linolenoyl-CoA | mitochondria | 2.3.1.7 | B0395.3 or cpt-2 | -
solute carrier ((6Z,9Z,12Z,15Z)-octadecatetraenoylcarnitine) | (6Z,9Z,12Z,15Z)-octadecatetraenoylcarnitine [cytosol] + L-carnitine [mitochondria] <-> (6Z,9Z,12Z,15Z)-octadecatetraenoylcarnitine [mitochondria] + L-carnitine [cytosol] | several | - | oat-1 or T22F7.1 or dif-1 or oct-1 | -
carnitine O-acetyltransferase ((6Z,9Z,12Z,15Z)-octadecatetraenoyl-CoA) | (6Z,9Z,12Z,15Z)-octadecatetraenoyl-CoA + L-carnitine <-> (6Z,9Z,12Z,15Z)-octadecatetraenoylcarnitine + CoA | mitochondria | 2.3.1.7 | B0395.3 or cpt-2 | -
solute carrier ((8Z,11Z,14Z,17Z)-eicosatetraenoylcarnitine) | (8Z,11Z,14Z,17Z)-eicosatetraenoylcarnitine [cytosol] + L-carnitine [mitochondria] <-> (8Z,11Z,14Z,17Z)-eicosatetraenoylcarnitine [mitochondria] + L-carnitine [cytosol] | several | - | T22F7.1 or dif-1 or oct-1 | -
carnitine O-acetyltransferase ((8Z,11Z,14Z,17Z)-eicosatetraenoyl-CoA) | (8Z,11Z,14Z,17Z)-eicosatetraenoyl-CoA + L-carnitine <-> (8Z,11Z,14Z,17Z)-eicosatetraenoylcarnitine + CoA | mitochondria | 2.3.1.7 | B0395.3 or cpt-2 | -
solute carrier ((5Z,8Z,11Z,14Z,17Z)-eicosapentaenoylcarnitine) | (5Z,8Z,11Z,14Z,17Z)-eicosapentaenoylcarnitine [cytosol] + L-carnitine [mitochondria] <-> (5Z,8Z,11Z,14Z,17Z)-eicosapentaenoylcarnitine [mitochondria] + L-carnitine [cytosol] | several | - | T22F7.1 or dif-1 or oct-1 | -
carnitine O-acetyltransferase ((5Z,8Z,11Z,14Z,17Z)-eicosapentaenoyl-CoA) | (5Z,8Z,11Z,14Z,17Z)-eicosapentaenoyl-CoA + L-carnitine <-> (5Z,8Z,11Z,14Z,17Z)-eicosapentaenoylcarnitine + CoA | mitochondria | 2.3.1.7 | B0395.3 or cpt-2 | -
solute carrier ((7Z,10Z,13Z,16Z,19Z)-docosapentaenoylcarnitine) | (7Z,10Z,13Z,16Z,19Z)-docosapentaenoylcarnitine [cytosol] + L-carnitine [mitochondria] <-> (7Z,10Z,13Z,16Z,19Z)-docosapentaenoylcarnitine [mitochondria] + L-carnitine [cytosol] | several | - | T22F7.1 or dif-1 or oct-1 | -
carnitine O-acetyltransferase ((7Z,10Z,13Z,16Z,19Z)-docosapentaenoyl-CoA) | (7Z,10Z,13Z,16Z,19Z)-docosapentaenoyl-CoA + L-carnitine <-> (7Z,10Z,13Z,16Z,19Z)-docosapentaenoylcarnitine + CoA | mitochondria | 2.3.1.7 | B0395.3 or cpt-2 | -
solute carrier (docosahexaenoylcarnitine) | docosahexaenoylcarnitine [mitochondria] + L-carnitine [cytosol] <-> docosahexaenoylcarnitine [cytosol] + L-carnitine [mitochondria] | several | - | T22F7.1 or dif-1 or oct-1 | -
carnitine O-acetyltransferase ((4Z,7Z,10Z,13Z,16Z,19Z)-docosahexaenoyl-CoA) | (4Z,7Z,10Z,13Z,16Z,19Z)-docosahexaenoyl-CoA + L-carnitine <-> CoA + docosahexaenoylcarnitine | mitochondria | 2.3.1.7 | B0395.3 or cpt-2 | -
solute carrier ((11Z,14Z,17Z)-eicosatrienoylcarnitine) | (11Z,14Z,17Z)-eicosatrienoylcarnitine [cytosol] + L-carnitine [mitochondria] <-> (11Z,14Z,17Z)-eicosatrienoylcarnitine [mitochondria] + L-carnitine [cytosol] | several | - | dif-1 or oct-1 | 10215651, 15107849, 16729965
carnitine O-acetyltransferase ((11Z,14Z,17Z)-eicosatrienoyl-CoA) | (11Z,14Z,17Z)-eicosatrienoyl-CoA + L-carnitine <-> (11Z,14Z,17Z)-eicosatrienoylcarnitine + CoA | mitochondria | 2.3.1.7 | B0395.3 or cpt-2 | -
solute carrier (13,16,19-docosatrienoylcarnitine) | 13,16,19-docosatrienoylcarnitine [cytosol] + L-carnitine [mitochondria] <-> 13,16,19-docosatrienoylcarnitine [mitochondria] + L-carnitine [cytosol] | several | - | T22F7.1 or dif-1 or oct-1 | -
carnitine O-acetyltransferase (13,16,19-docosatrienoyl-CoA) | 13,16,19-docosatrienoyl-CoA + L-carnitine <-> 13,16,19-docosatrienoylcarnitine + CoA | mitochondria | 2.3.1.7 | B0395.3 or cpt-2 | -
solute carrier (10,13,16,19-docosatetraenoylcarnitine) | 10,13,16,19-docosatetraenoylcarnitine [cytosol] + L-carnitine [mitochondria] <-> 10,13,16,19-docosatetraenoylcarnitine [mitochondria] + L-carnitine [cytosol] | several | - | T22F7.1 or dif-1 or oct-1 | -
carnitine O-acetyltransferase (10,13,16,19-docosatetraenoyl-CoA) | 10,13,16,19-docosatetraenoyl-CoA + L-carnitine <-> 10,13,16,19-docosatetraenoylcarnitine + CoA | mitochondria | 2.3.1.7 | B0395.3 or cpt-2 | -
solute carrier (L-carnitine) | L-carnitine [cytosol] + linoleic-carnitine [mitochondria] <-> L-carnitine [mitochondria] + linoleic-carnitine [cytosol] | several | - | oat-1 or T22F7.1 or dif-1 or oct-1 | -
solute carrier (gamma-linolenoylcarnitine) | gamma-linolenoylcarnitine [mitochondria] + L-carnitine [cytosol] <-> gamma-linolenoylcarnitine [cytosol] + L-carnitine [mitochondria] | several | - | dif-1 or oct-1 | -
carnitine O-acetyltransferase (gamma-linolenoylcarnitine) | CoA + gamma-linolenoylcarnitine <-> gamma-linolenoyl-CoA + L-carnitine | mitochondria | 2.3.1.7 | B0395.3 or cpt-2 | -
solute carrier (eicosatrienoylcarnitine) | eicosatrienoylcarnitine [mitochondria] + L-carnitine [cytosol] <-> eicosatrienoylcarnitine [cytosol] + L-carnitine [mitochondria] | several | - | T22F7.1 or dif-1 or oct-1 | -
carnitine O-acetyltransferase (eicosatrienoylcarnitine) | CoA + eicosatrienoylcarnitine <-> dihomo-gamma-linolenoyl-CoA + L-carnitine | mitochondria | 2.3.1.7 | B0395.3 or cpt-2 | -
solute carrier (arachidonyl-carnitine) | arachidonyl-carnitine [mitochondria] + L-carnitine [cytosol] <-> arachidonyl-carnitine [cytosol] + L-carnitine [mitochondria] | several | - | T22F7.1 or dif-1 or oct-1 | -
palmitoyl-CoA:L-carnitine O-palmitoyltransferase | arachidonyl-carnitine + CoA <-> arachidonoyl-CoA + L-carnitine | mitochondria | 2.3.1.7 | B0395.3 or cpt-2 | -
solute carrier (L-carnitine) | L-carnitine [cytosol] + docosatetraenoylcarnitine [mitochondria] <-> L-carnitine [mitochondria] + docosatetraenoylcarnitine [cytosol] | several | - | dif-1 or oct-1 | -
carnitine O-acetyltransferase ((7Z,10Z,13Z,16Z)-docosatetraenoyl-CoA) | (7Z,10Z,13Z,16Z)-docosatetraenoyl-CoA + L-carnitine <-> CoA + docosatetraenoylcarnitine | mitochondria | 2.3.1.7 | B0395.3 or cpt-2 | -
solute carrier ((4Z,7Z,10Z,13Z,16Z)-docosapentaenoylcarnitine) | (4Z,7Z,10Z,13Z,16Z)-docosapentaenoylcarnitine [cytosol] + L-carnitine [mitochondria] <-> (4Z,7Z,10Z,13Z,16Z)-docosapentaenoylcarnitine [mitochondria] + L-carnitine [cytosol] | several | - | T22F7.1 or dif-1 or oct-1 | -
carnitine O-acetyltransferase ((4Z,7Z,10Z,13Z,16Z)-docosapentaenoyl-CoA) | (4Z,7Z,10Z,13Z,16Z)-docosapentaenoyl-CoA + L-carnitine <-> (4Z,7Z,10Z,13Z,16Z)-docosapentaenoylcarnitine + CoA | mitochondria | 2.3.1.7 | B0395.3 or cpt-2 | -
solute carrier (eicosadienoylcarnitine) | eicosadienoylcarnitine [mitochondria] + L-carnitine [cytosol] <-> eicosadienoylcarnitine [cytosol] + L-carnitine [mitochondria] | several | - | T22F7.1 or dif-1 or oct-1 | -
carnitine O-acetyltransferase ((11Z,14Z)-eicosadienoyl-CoA) | (11Z,14Z)-eicosadienoyl-CoA + L-carnitine <-> CoA + eicosadienoylcarnitine | mitochondria | 2.3.1.7 | B0395.3 or cpt-2 | -
solute carrier ((13Z,16Z)-docosadienoylcarnitine) | (13Z,16Z)-docosadienoylcarnitine [cytosol] + L-carnitine [mitochondria] <-> (13Z,16Z)-docosadienoylcarnitine [mitochondria] + L-carnitine [cytosol] | several | - | oat-1 or T22F7.1 or dif-1 or oct-1 | -
carnitine O-acetyltransferase ((13Z,16Z)-docosadienoyl-CoA) | (13Z,16Z)-docosadienoyl-CoA + L-carnitine <-> (13Z,16Z)-docosadienoylcarnitine + CoA + H+ | mitochondria | 2.3.1.7 | B0395.3 or cpt-2 | -
solute carrier (10,13,16-docosatrienoylcarnitine) | 10,13,16-docosatrienoylcarnitine [cytosol] + L-carnitine [mitochondria] <-> 10,13,16-docosatrienoylcarnitine [mitochondria] + L-carnitine [cytosol] | several | - | oat-1 or T22F7.1 or dif-1 or oct-1 | -
carnitine O-acetyltransferase (10,13,16-docosatrienoyl-CoA) | 10,13,16-docosatrienoyl-CoA + L-carnitine <-> 10,13,16-docosatrienoylcarnitine + CoA | mitochondria | 2.3.1.7 | B0395.3 or cpt-2 | -
4,8-dimethylnonanoylcarnitine to 4,8-dimethylnonanoylcarnitine conversion | 4,8-dimethylnonanoylcarnitine [cytosol] + L-carnitine [mitochondria] <-> 4,8-dimethylnonanoylcarnitine [mitochondria] + L-carnitine [cytosol] | several | - | - | -
4(R),8-dimethyl-nonanoyl-CoA to 4,8-dimethylnonanoylcarnitine conversion | 4(R),8-dimethyl-nonanoyl-CoA + L-carnitine <-> 4,8-dimethylnonanoylcarnitine + CoA | mitochondria | - | - | -
2,6-dimethylheptanoyl-carnitine to 2,6-dimethylheptanoyl-carnitine conversion | 2,6-dimethylheptanoyl-carnitine [cytosol] + L-carnitine [mitochondria] <-> 2,6-dimethylheptanoyl-carnitine [mitochondria] + L-carnitine [cytosol] | several | - | - | -
2(S),6-dimethyl-heptanoyl-CoA to 2,6-dimethylheptanoyl-carnitine conversion | 2(S),6-dimethyl-heptanoyl-CoA + L-carnitine <-> 2,6-dimethylheptanoyl-carnitine + CoA | mitochondria | - | - | -
carnitine O-acetyltransferase (linoleic-carnitine) | CoA + linoleic-carnitine -> L-carnitine + linoleoyl-CoA | mitochondria | 2.3.1.7 | B0395.3 or cpt-2 | -